# Protein biosynthesis > ribosome biogenesis > large ribosomal subunit (LSU) > LSU processome > 60S ribosomal subunit cytoplasmic maturation > ribosome assembly factor (eIF6)

Organism: Chenopodium quinoa
Source: MapMan bin assignment (MapMan store resource 546)

Genes assigned to this bin (2):
- aur62008736-ra
- aur62025502-ra

Identifier: 17.1.2.2.3.8
Parent bin: Protein biosynthesis > ribosome biogenesis > large ribosomal subunit (LSU) > LSU processome > 60S ribosomal subunit cytoplasmic maturation
